Organism: Medicago truncatula
Source: MapMan bin assignment (PLAZA 5.0)

Genes assigned to this bin (2):
- Medtr4g077800
- Medtr5g007710

MapMan bin: Protein homeostasis > ubiquitin-proteasome system > membrane-associated protein degradation > ER-associated protein degradation (ERAD) > HRD1 E3 ubiquitin ligase complex > E3 ubiquitin ligase component HRD1
Identifier: 19.2.4.2.1.1
Parent bin: Protein homeostasis > ubiquitin-proteasome system > membrane-associated protein degradation > ER-associated protein degradation (ERAD) > HRD1 E3 ubiquitin ligase complex
